A KEGG organism pathway
Organism: Thermoplasma acidophilum (Prokaryotes > Archaea > Thermoplasmatota > Thermoplasma)
The steps and any description are KEGG's general ones. This genome's genes are matched to them by orthology.

[Interactions and regulation (reference wiring, genes placed by orthology)]
- Molybdate/Tungstate is linked to the complex of Ta1050 [wtpC] + Ta1051 [wtpB] + Ta1052 [wtpA] (relation type not given).
- Maltose/Maltodextrin is linked to Ta0130 [msmX]/Ta0688 [msmX] (relation type not given).
- Galactose oligosaccharide/Cyclomaltodextrin/Maltodextrin is linked to the complex of Ta0130 [msmX]/Ta0688 [msmX] + Ta0128 [ganQ] + Ta0127 [ganP] + Ta0126 [cycB] (relation type not given).
- Melibiose/Raffinose/Isomaltotriose is linked to Ta0130 [msmX]/Ta0688 [msmX] (relation type not given).
- Mannitol/D-Sorbitol is linked to Ta0130 [msmX]/Ta0688 [msmX] (relation type not given).
- Sucrose/Maltose/alpha,alpha-Trehalose is linked to Ta0130 [msmX]/Ta0688 [msmX] (relation type not given).
- alpha,alpha-Trehalose is linked to the complex of Ta0143 [treV] + Ta0146 [treU] + Ta0145 [treT] + Ta0144 [treS] (relation type not given).
- Cellobiose is linked to Ta0130 [msmX]/Ta0688 [msmX] (relation type not given).
- alpha-1,5-L-Arabinobiose/alpha-1,5-L-Arabinotriose/alpha-1,5-L-Arabinotetraose is linked to Ta0130 [msmX]/Ta0688 [msmX] (relation type not given).
- Chitobiose is linked to Ta0130 [msmX]/Ta0688 [msmX] (relation type not given).
- D-Glucose/D-Mannose is linked to Ta0130 [msmX]/Ta0688 [msmX] (relation type not given).

[Genes]
- Ta1052: conserved hypothetical protein [K15495]
- Ta1051: ABC transporter permease related protein [K15496]
- Ta1050: transport-ATP binding protein related protein [K15497; EC 7.3.2.5, 7.3.2.6]
- Ta0130: probable trehalose/maltose transport ATP-hydrolyzing subunit MalK [K10112; EC 7.5.2.-]
- Ta0688: probable sugar ABC transporter, ATP-binding protein [K10112; EC 7.5.2.-]
- Ta0126: trehalose/maltose binding protein (malE) related protein [K15770]
- Ta0127: inner membrane protein of trehalose/maltose (malF) related protein [K15771]
- Ta0128: inner membrane protein of trehalose/maltose (MalG) related protein [K15772]
- Ta0144: hypothetical protein [K17311]
- Ta0145: trehalose/maltose transporter, inner membrane protein MalF related protein [K17312]
- Ta0146: trehalose/maltose transporter, inner membrane protein (MalG) related protein [K17313]
- Ta0143: probable ATP-binding protein [K17314]

Name of this pathway: ABC transporters - Thermoplasma acidophilum
KEGG pathway tac02010
Class: Environmental Information Processing > Membrane transport

The ATP-binding cassette (ABC) transporters form one of the largest known protein families, and are widespread in bacteria, archaea, and eukaryotes. They couple ATP hydrolysis to active transport of a wide variety of substrates such as ions, sugars, lipids, sterols, peptides, proteins, and drugs. The structure of a prokaryotic ABC transporter usually consists of three components; typically two integral membrane proteins each having six transmembrane segments, two peripheral proteins that bind and hydrolyze ATP, and a periplasmic (or lipoprotein) substrate-binding protein. Many of the genes for the three components form operons as in fact observed in many bacterial and archaeal genomes. On the other hand, in a typical eukaryotic ABC transporter, the membrane spanning protein and the ATP-binding protein are fused, forming a multi-domain protein with the membrane-spanning domain (MSD) and the nucleotide-binding domain (NBD).
